Carbohydrate metabolism > plastidial glycolysis > phosphoglycerate mutase
Solanum tuberosum, MapMan bin assignment (PLAZA 5.0)

Identifier: 3.12.6
Parent bin: Carbohydrate metabolism > plastidial glycolysis

Genes assigned to this bin (3):
- LOC102581345 (2,3-bisphosphoglycerate-dependent phosphoglycerate mutase-like)
- LOC102593705 (2,3-bisphosphoglycerate-dependent phosphoglycerate mutase-like)
- LOC102578340 (2,3-bisphosphoglycerate-dependent phosphoglycerate mutase)
